L-methionine biosynthesis via de novo pathway in Aeromonas lusitana

Class: Amino-acid biosynthesis. Proteins placed by automatic annotation (unreviewed entries).

Sub-pathway: L-homoserine from L-aspartate
Step 1 of 3: aspartate kinase (EC 2.7.2.4). Genes: CUC44_10325 (A0A2M8H9T8), CUC44_03650 (A0A2M8HCW1)
  L-aspartate + ATP = 4-phospho-L-aspartate + ADP [RHEA:23776]
Step 1 of 3: aspartate kinase (EC 2.7.2.4); homoserine dehydrogenase (EC 1.1.1.3). Genes: CUC44_19730 (A0A2M8H4T6), CUC44_12590 (A0A2M8H8M2)
  L-aspartate + ATP = 4-phospho-L-aspartate + ADP [RHEA:23776]
  L-homoserine + NAD(+) = L-aspartate 4-semialdehyde + NADH + H(+) [RHEA:15757]
  L-homoserine + NADP(+) = L-aspartate 4-semialdehyde + NADPH + H(+) [RHEA:15761]
Step 2 of 3: aspartate-semialdehyde dehydrogenase (EC 1.2.1.11). Genes: asd (CUC44_06215, A0A2M8HCJ6), asd (CUC44_03115, A0A2M8HEG8)
  L-aspartate 4-semialdehyde + phosphate + NADP(+) = 4-phospho-L-aspartate + NADPH + H(+) [RHEA:24284]

Sub-pathway: L-methionine from L-homocysteine (MetE route)
Step 1 of 1: 5-methyltetrahydropteroyltriglutamate--homocysteine S-methyltransferase (EC 2.1.1.14). Genes: metE (CUC44_04965, A0A2M8HBW0)
  5-methyltetrahydropteroyltri-L-glutamate + L-homocysteine = tetrahydropteroyltri-L-glutamate + L-methionine [RHEA:21196]

Sub-pathway: L-methionine from L-homocysteine (MetH route)
Step 1 of 1: methionine synthase (EC 2.1.1.13). Genes: CUC44_04505 (A0A2M8HDB3)
  (6S)-5-methyl-5,6,7,8-tetrahydrofolate + L-homocysteine = (6S)-5,6,7,8-tetrahydrofolate + L-methionine [RHEA:11172]

Sub-pathway: O-succinyl-L-homoserine from L-homoserine
Step 1 of 1: homoserine O-succinyltransferase (EC 2.3.1.46). Genes: metAS (CUC44_04220, A0A2M8HD78)
  L-homoserine + succinyl-CoA = O-succinyl-L-homoserine + CoA [RHEA:22008]
